Organism: Mycobacterium bohemicum. Proteins placed by automatic annotation (unreviewed entries).

Member: 3-hydroxyisobutyrate dehydrogenase (EC 1.1.1.31). Genes: AWB93_02545 (A0A1X1RC23)
  3-hydroxy-2-methylpropanoate + NAD(+) = 2-methyl-3-oxopropanoate + NADH + H(+) [RHEA:17681]

Pathway: L-valine degradation (amino-acid degradation) in Mycobacterium bohemicum.
